Purine nucleoside salvage in Thermodesulfobium acidiphilum

Class: Purine metabolism. Proteins placed by automatic annotation (unreviewed entries).

Other members. Genes: TDSAC_1052 (A0A2R4W0V7)
